Pathway: Acarbose and validamycin biosynthesis - Paracoccus sp. Arc7-R13
KEGG pathway parr00525
Organism: Paracoccus sp. Arc7-R13 (Prokaryotes > Bacteria > Alphaproteobacteria > Paracoccus)
Projected from a reference pathway through KEGG orthologs, so not all of it need apply to this organism.
Class: Metabolism > Biosynthesis of other secondary metabolites

[Reactions]
D-Glucose 1-phosphate => dTDP-glucose. dTTP + D-Glucose 1-phosphate <=> Diphosphate + dTDP-glucose (R02328, EC 2.7.7.24). Catalysed by glucose-1-phosphate thymidylyltransferase: rfbA (EOJ32_02260).
dTDP-glucose => dTDP-4-oxo-6-deoxy-D-glucose. dTDP-glucose <=> dTDP-4-oxo-6-deoxy-D-glucose + H2O (R06513, EC 4.2.1.46). Catalysed by dTDP-glucose 4,6-dehydratase: rfbB (EOJ32_02250).
